# 2-amino-3-carboxymuconate-6-semialdehyde decarboxylase (Acmsd, UniProt Q8R5M5)

Organism: Rattus norvegicus
EC: 4.1.1.45

## Function
Converts alpha-amino-beta-carboxymuconate-epsilon-semialdehyde (ACMS) to alpha-aminomuconate semialdehyde (AMS). ACMS can be converted non-enzymatically to quinolate (QA), a key precursor of NAD, and a potent endogenous excitotoxin of neuronal cells which is implicated in the pathogenesis of various neurodegenerative disorders. In the presence of ACMSD, ACMS is converted to AMS, a benign catabolite. ACMSD ultimately controls the metabolic fate of tryptophan catabolism along the kynurenine pathway.

## Reactions catalysed
2-Amino-3-carboxymuconic acid semialdehyde => 2-Aminomuconic acid semialdehyde + Carbon dioxide